Riboflavin biosynthesis in Thermaerobacillus caldiproteolyticus

Class: Cofactor biosynthesis. Proteins placed by automatic annotation (unreviewed entries).

Sub-pathway: 2-hydroxy-3-oxobutyl phosphate from D-ribulose 5-phosphate
Step 1 of 1: 3,4-dihydroxy-2-butanone-4-phosphate synthase (EC 4.1.99.12); GTP cyclohydrolase II (EC 3.5.4.25). Genes: ribBA (HNR31_000056, A0A7V9Z3C9)
  D-ribulose 5-phosphate = (2S)-2-hydroxy-3-oxobutyl phosphate + formate + H(+) [RHEA:18457]
  GTP + 4 H2O = 2,5-diamino-6-hydroxy-4-(5-phosphoribosylamino)-pyrimidine + formate + 2 phosphate + 3 H(+) [RHEA:23704]

Sub-pathway: 5-amino-6-(D-ribitylamino)uracil from GTP
Step 2 of 4: diaminohydroxyphosphoribosylaminopyrimidine deaminase (EC 3.5.4.26); 5-amino-6-(5-phosphoribosylamino)uracil reductase (EC 1.1.1.193). Genes: HNR31_000058 (A0A7W0BWE1)
  2,5-diamino-6-hydroxy-4-(5-phosphoribosylamino)-pyrimidine + H2O + H(+) = 5-amino-6-(5-phospho-D-ribosylamino)uracil + NH4(+) [RHEA:21868]
  5-amino-6-(5-phospho-D-ribitylamino)uracil + NADP(+) = 5-amino-6-(5-phospho-D-ribosylamino)uracil + NADPH + H(+) [RHEA:17845]

Sub-pathway: riboflavin from 2-hydroxy-3-oxobutyl phosphate and 5-amino-6-(D-ribitylamino)uracil
Step 1 of 2: 6,7-dimethyl-8-ribityllumazine synthase (EC 2.5.1.78). Genes: ribH (HNR31_000055, A0A7V9Z3C2)
  (2S)-2-hydroxy-3-oxobutyl phosphate + 5-amino-6-(D-ribitylamino)uracil = 6,7-dimethyl-8-(1-D-ribityl)lumazine + phosphate + 2 H2O + H(+) [RHEA:26152]
